A KEGG organism pathway
Organism: Pediococcus inopinatus (Prokaryotes > Bacteria > Bacilli > Pediococcus)
Genes are placed on KEGG's reference pathway by orthology. The organism may not use every step.
Only part of this genome's gene assignments is listed here.

Reactions
* Pyruvate => Oxaloacetate. ATP + Pyruvate + HCO3- <=> ADP + Orthophosphate + Oxaloacetate (R00344, EC 6.4.1.1). Catalysed by pyruvate carboxylase: PI20285_05220.

The pathway described above: Citrate cycle (TCA cycle) - Pediococcus inopinatus
KEGG pathway pio00020
Class: Metabolism > Carbohydrate metabolism

The citrate cycle (TCA cycle, Krebs cycle) is an important aerobic pathway for the final steps of the oxidation of carbohydrates and fatty acids. The cycle starts with acetyl-CoA, the activated form of acetate, derived from glycolysis and pyruvate oxidation for carbohydrates and from beta oxidation of fatty acids. The two-carbon acetyl group in acetyl-CoA is transferred to the four-carbon compound of oxaloacetate to form the six-carbon compound of citrate. In a series of reactions two carbons in citrate are oxidized to CO2 and the reaction pathway supplies NADH for use in the oxidative phosphorylation and other metabolic processes. The pathway also supplies important precursor metabolites including 2-oxoglutarate. At the end of the cycle the remaining four-carbon part is transformed back to oxaloacetate. According to the genome sequence data, many organisms seem to lack genes for the full cycle, but contain genes for specific segments.
